Biotin metabolism in Oligella urethralis DSM 7531
Subsystem of AGORA2 Oligella urethralis DSM 7531, a genome-scale metabolic model of Oligella urethralis DSM 7531, version 2.01. It holds 5 reactions and 6 genes.
Reactions are grouped by the subsystem they have in other AGORA2 strains.

1. 8-amino-7-oxononanoate synthase, EC 2.3.1.47
   L-alanine + proton + Pimeloyl-CoA <-> 8-Amino-7-oxononanoate + Carbon dioxide + Coenzyme A  (cytoplasm)
   Genes: A3GA_RS0100440

2. adenosylmethionine-8-amino-7-oxononanoate transaminase, EC 2.6.1.62
   8-Amino-7-oxononanoate + S-Adenosyl-L-methionine <-> S-Adenosyl-4-methylthio-2-oxobutanoate + 7,8-Diaminononanoate  (cytoplasm)
   Genes: A3GA_RS0100435

3. dethiobiotin synthase, EC 6.3.3.3
   ATP + Carbon dioxide + 7,8-Diaminononanoate -> ADP + Dethiobiotin + 3 proton + hydrogenphosphate  (cytoplasm)
   Genes: A3GA_RS0100455

4. Biotin synthase, EC 2.8.1.6
   S-Adenosyl-L-methionine + Dethiobiotin + Sulfur -> Biotin + 5-Deoxyadenosine + proton + L-methionine  (cytoplasm)
   Genes: A3GA_RS0107825

5. biotin-carboxyl-carrier-protein:carbon-dioxide ligase (ADP-forming)
   Holocarboxylase (biotin covalent bound to Lys residue of apoC) + ATP + Bicarbonate -> ADP + Carboxybiotin-carboxyl-carrier protein + proton + hydrogenphosphate  (cytoplasm)
   Genes: A3GA_RS0101385 and unknown gene and A3GA_RS0101390 and unknown gene

Genes: A3GA_RS0100435, A3GA_RS0100440, A3GA_RS0101385, A3GA_RS0101390, A3GA_RS0107825, A3GA_RS0100455